Spermidine biosynthesis in Streptomyces toyocaensis

Class: Amine and polyamine biosynthesis. Proteins placed by automatic annotation (unreviewed entries).

Sub-pathway: spermidine from putrescine
Step 1 of 1: spermidine synthase (EC 2.5.1.16). Genes: speE (BU52_14730, A0A081XRZ8)
  S-adenosyl 3-(methylsulfanyl)propylamine + putrescine = S-methyl-5'-thioadenosine + spermidine + H(+) [RHEA:12721]
